Isopentenyl diphosphate biosynthesis via DXP pathway in Streptomyces arboris

Class: Isoprenoid biosynthesis. Proteins placed by automatic annotation (unreviewed entries).

Sub-pathway: isopentenyl diphosphate from 1-deoxy-D-xylulose 5-phosphate
Step 1 of 6: 1-deoxy-D-xylulose-5-phosphate reductoisomerase (EC 1.1.1.267). Genes: dxr (F5983_31415, A0A5N5EI90)
  2-C-methyl-D-erythritol 4-phosphate + NADP(+) = 1-deoxy-D-xylulose 5-phosphate + NADPH + H(+) [RHEA:13717]
Step 2 of 6: 2-C-methyl-D-erythritol 4-phosphate cytidylyltransferase (EC 2.7.7.60). Genes: ispD (F5983_20910, A0A5N5EP80), ispD (F5983_00065, A0A5N5ETK0)
  2-C-methyl-D-erythritol 4-phosphate + CTP + H(+) = 4-CDP-2-C-methyl-D-erythritol + diphosphate [RHEA:13429]
Step 3 of 6: 4-(cytidine 5'-diphospho)-2-C-methyl-D-erythritol kinase (EC 2.7.1.148). Genes: ispE (F5983_37370, A0A5N5EAL1)
  4-CDP-2-C-methyl-D-erythritol + ATP = 4-CDP-2-C-methyl-D-erythritol 2-phosphate + ADP + H(+) [RHEA:18437]
Step 4 of 6: 2-C-methyl-D-erythritol 2,4-cyclodiphosphate synthase (EC 4.6.1.12). Genes: ispF (F5983_20905, A0A5N5EL15)
  4-CDP-2-C-methyl-D-erythritol 2-phosphate = 2-C-methyl-D-erythritol 2,4-cyclic diphosphate + CMP [RHEA:23864]
Step 5 of 6: (E)-4-hydroxy-3-methylbut-2-enyl-diphosphate synthase (flavodoxin) (EC 1.17.7.3). Genes: ispG (F5983_31405, A0A5N5ECV7)
  (2E)-4-hydroxy-3-methylbut-2-enyl diphosphate + oxidized [flavodoxin] + H2O + 2 H(+) = 2-C-methyl-D-erythritol 2,4-cyclic diphosphate + reduced [flavodoxin] [RHEA:43604]
Step 6 of 6: 4-hydroxy-3-methylbut-2-enyl diphosphate reductase (EC 1.17.7.4). Genes: ispH (F5983_09450, A0A5N5EPN7)
  dimethylallyl diphosphate + 2 oxidized [2Fe-2S]-[ferredoxin] + H2O = (2E)-4-hydroxy-3-methylbut-2-enyl diphosphate + 2 reduced [2Fe-2S]-[ferredoxin] + 2 H(+) [RHEA:24825]
  isopentenyl diphosphate + 2 oxidized [2Fe-2S]-[ferredoxin] + H2O = (2E)-4-hydroxy-3-methylbut-2-enyl diphosphate + 2 reduced [2Fe-2S]-[ferredoxin] + 2 H(+) [RHEA:24488]
